Organism: Hansschlegelia zhihuaiae. Proteins placed by automatic annotation (unreviewed entries).

Member: thymidylate synthase (EC 2.1.1.45). Genes: thyA (EK403_14635, A0A4Q0MGD7)
  dUMP + (6R)-5,10-methylene-5,6,7,8-tetrahydrofolate = 7,8-dihydrofolate + dTMP [RHEA:12104]

Pathway: dTTP biosynthesis (pyrimidine metabolism) in Hansschlegelia zhihuaiae.
